Organism: Daucus carota subsp. Sativus
Source: CarrotCyc enzyme list, placed on PMN pathways by enzyme name (computationally predicted pathway/genome database)

Steps:
1. oleoyl-CoA + H2O => H+ + oleate + coenzyme A (EC 3.1.2.2)
   no enzyme is linked to this step in the database
2. oleate + dioxygen + a reduced [NADPH-hemoprotein reductase] => 18-hydroxyoleate + an oxidized [NADPH-hemoprotein reductase] + H2O (EC 1.14.14.80)
   no enzyme is linked to this step in the database
3. 18-hydroxyoleate + NADP+ => 18-oxo-oleate + NADPH + H+ (EC 1.1.1)
   enzyme: 18-hydroxyoleate dehydrogenase, encoded by DCAR_008428, DCAR_006200, DCAR_007622, DCAR_014603, DCAR_016159, DCAR_018148, DCAR_026384, DCAR_022705, DCAR_022706, DCAR_031303, DCAR_018146
4. 18-oxo-oleate + NADP+ + H2O => α,ω-9Z-octadecenedioate + NADPH + 2 H+ (EC 1.2.1)
   no enzyme is linked to this step in the database
5. a hydroperoxy-fatty-acyl-[lipid] + oleate => 9,10-epoxystearate + a hydroxy-fatty-acyl-[lipid] (EC 1.11.2.3)
   no enzyme is linked to this step in the database
   follows step 1
6. 9,10-epoxystearate + dioxygen + a reduced [NADPH-hemoprotein reductase] => 9,10-epoxy-18-hydroxystearate + H2O + an oxidized [NADPH-hemoprotein reductase] (EC 1.14.14.80)
   no enzyme is linked to this step in the database
7. a hydroperoxy-fatty-acyl-[lipid] + 18-hydroxyoleate => 9,10-epoxy-18-hydroxystearate + a hydroxy-fatty-acyl-[lipid] (EC 1.11.2.3)
   no enzyme is linked to this step in the database
   follows step 2
8. 9,10-epoxy-18-hydroxystearate + H2O => 9,10,18-trihydroxystearate (EC 3.3.2)
   no enzyme is linked to this step in the database
   follows step 6
9. 9,10-epoxystearate + H2O => (9R,10S)-dihydroxystearate (EC 3.3.2)
   no enzyme is linked to this step in the database
   follows step 5
10. (9R,10S)-dihydroxystearate + dioxygen + a reduced [NADPH-hemoprotein reductase] => 9,10,18-trihydroxystearate + H2O + an oxidized [NADPH-hemoprotein reductase] (EC 1.14.14.80)
   no enzyme is linked to this step in the database
11. palmitoyl-CoA + H2O => H+ + palmitate + coenzyme A (EC 3.1.2.2)
   enzyme: palmitoyl-CoA thioesterase, encoded by DCAR_005445, DCAR_006927, DCAR_014005, DCAR_015970, DCAR_012707, DCAR_025188
12. palmitate + dioxygen + a reduced [NADPH-hemoprotein reductase] => 16-hydroxypalmitate + an oxidized [NADPH-hemoprotein reductase] + H2O (EC 1.14.14.80)
   no enzyme is linked to this step in the database
13. 16-hydroxypalmitate + NADP+ => H+ + 16-oxo-palmitate + NADPH (EC 1.1.1)
   enzyme: 16-hydroxypalmitate dehydrogenase, encoded by DCAR_008428, DCAR_006200, DCAR_007622, DCAR_014603, DCAR_016159, DCAR_018148, DCAR_026384, DCAR_022705, DCAR_022706, DCAR_031303, DCAR_018146
14. 16-oxo-palmitate + NADP+ + H2O => 2 H+ + hexadecanedioate + NADPH (EC 1.2.1)
   no enzyme is linked to this step in the database
15. 16-hydroxypalmitate + coenzyme A + ATP => 16-hydroxypalmitoyl-CoA + diphosphate + AMP (EC 6.2.1.3)
   no enzyme is linked to this step in the database
   follows step 12
16. 16-hydroxypalmitoyl-CoA + NADPH + dioxygen + H+ => 10,16-dihydroxypalmitoyl-CoA + NADP+ + H2O (EC 1.14.13)
   no enzyme is linked to this step in the database

Genes (17): DCAR_008428, DCAR_006200, DCAR_007622, DCAR_014603, DCAR_016159, DCAR_018148, DCAR_026384, DCAR_022705, DCAR_022706, DCAR_031303, DCAR_018146, DCAR_005445, DCAR_006927, DCAR_014005, DCAR_015970, DCAR_012707, DCAR_025188

The pathway described above is: cutin biosynthesis

Identifier: PWY-321
Synonyms: cutin monomer biosynthesis
Pathway class: Epidermal Structures; Fatty Acid and Lipid Biosynthesis
Evidence in the reference record: experimental
References: PMID 18440267, 11493698, 17868380, 16404574

Summary (from the reference record of this pathway):
Above-ground epidermal surfaces of vascular plants are covered by a lipophilic layer known as the cuticle. The cuticle functions as a barrier to control the movement of gas, water and solute, as well as plant pathogens. Plant cuticles are composed of cutin and cuticular wax. Cutin is a polymer comprised of cutin monomers that are attached to each other by an ester linkage. Cutin monomers include C16 and C18 fatty acids and their derivatives, and glycerol. Among the fatty acid derivatives, ω-hydroxy-, polyhydroxy-, and epoxy-fatty acids are typical cutin monomers. α,ω-dicarboxylic acids are signatures of suberin (see suberin monomers biosynthesis), and are generally found in trace level in cutin. However, they count for more than 50% of cutin monomers in Arabidopsis. Among the enzymes characterized for the pathway, the Arabidopsis CYP86A8 and CYP94C1 both catalyze ω:-hydroxylation of fatty acids. However they displayed distinct substrate specificities. While, CYP86A8 was capable hydroxylate palmitate and stearate, but not expoxy fatty acids[PMID 11493698], CYP94C1 more effectively metabolized the latter[PMID 17868380]. A CYP P450 activity detected in soybean also had preference towards fatty acid epoxides.
